# Glycine, serine and threonine metabolism - Actinomyces howellii
KEGG pathway ahw00260
Organism: Actinomyces howellii (Prokaryotes > Bacteria > Actinomycetota > Actinomyces)
Projected from a reference pathway through KEGG orthologs, so not all of it need apply to this organism.
Class: Metabolism > Amino acid metabolism

## Threonine biosynthesis, aspartate => homoserine => threonine (module M00018, complete in this genome)
(1) L-Aspartate => 4-Phospho-L-aspartate. ATP + L-Aspartate <=> ADP + 4-Phospho-L-aspartate (R00480, EC 2.7.2.4). Catalysed by aspartate kinase: lysC (NCTC11636_01873).
(2) 4-Phospho-L-aspartate => L-Aspartate 4-semialdehyde. L-Aspartate 4-semialdehyde + Orthophosphate + NADP+ <=> 4-Phospho-L-aspartate + NADPH + H+ (R02291, EC 1.2.1.11). Catalysed by aspartate-semialdehyde dehydrogenase: asd (NCTC11636_01874).
(3) L-Aspartate 4-semialdehyde <=> L-Homoserine. L-Homoserine + NAD+ <=> L-Aspartate 4-semialdehyde + NADH + H+ (R01773, EC 1.1.1.3). Catalysed by homoserine dehydrogenase: hom (NCTC11636_02491). Alternatively: L-Homoserine + NADP+ <=> L-Aspartate 4-semialdehyde + NADPH + H+ (R01775, EC 1.1.1.3). Catalysed by homoserine dehydrogenase: hom.
(4) L-Homoserine => O-Phospho-L-homoserine. ATP + L-Homoserine <=> ADP + O-Phospho-L-homoserine (R01771, EC 2.7.1.39). Catalysed by homoserine kinase: thrB (NCTC11636_02492).
(5) O-Phospho-L-homoserine => L-Threonine. O-Phospho-L-homoserine + H2O <=> L-Threonine + Orthophosphate (R01466, EC 4.2.3.1). Catalysed by threonine synthase: thrC (NCTC11636_01720).

## Serine biosynthesis, glycerate-3P => serine (module M00020, complete in this genome)
(1) 3-Phospho-D-glycerate <=> 3-Phosphonooxypyruvate. 3-Phospho-D-glycerate + NAD+ <=> 3-Phosphonooxypyruvate + NADH + H+ (R01513, EC 1.1.1.95). Catalysed by D-3-phosphoglycerate dehydrogenase / 2-oxoglutarate reductase: serA (NCTC11636_01731).
(2) 3-Phosphonooxypyruvate <=> O-Phospho-L-serine. O-Phospho-L-serine + 2-Oxoglutarate <=> 3-Phosphonooxypyruvate + L-Glutamate (R04173, EC 2.6.1.52). Catalysed by phosphoserine aminotransferase: serC (NCTC11636_01730).
(3) O-Phospho-L-serine => L-Serine. O-Phospho-L-serine + H2O <=> L-Serine + Orthophosphate (R00582, EC 3.1.3.3). Catalysed by phosphoserine phosphatase: serB (NCTC11636_00565).

## Glycine cleavage system (module M00621, complete in this genome)
(1) Glycine + Lipoylprotein <=> [Protein]-S8-aminomethyldihydrolipoyllysine + CO2 (R03425, EC 1.4.4.2). Catalysed by glycine cleavage system P protein (glycine dehydrogenase): gcvP (NCTC11636_00070).
(2) [Protein]-S8-aminomethyldihydrolipoyllysine + Tetrahydrofolate <=> Dihydrolipoylprotein + 5,10-Methylenetetrahydrofolate + Ammonia (R04125, EC 2.1.2.10). Catalysed by glycine cleavage system T protein (aminomethyltransferase): gcvT (NCTC11636_00069).
(3) Dihydrolipoylprotein => Lipoylprotein. Dihydrolipoylprotein + NAD+ <=> Lipoylprotein + NADH + H+ (R03815, EC 1.8.1.4). Catalysed by dihydrolipoyl dehydrogenase: pdhD (NCTC11636_00241).
(4) From the substrate of step 2: Glycine + Tetrahydrofolate => Ammonia + 5,10-Methylenetetrahydrofolate. Glycine + Tetrahydrofolate + NAD+ <=> 5,10-Methylenetetrahydrofolate + Ammonia + CO2 + NADH + H+ (R01221, EC 1.4.1.27). Catalysed by glycine cleavage system P protein (glycine dehydrogenase): gcvP; dihydrolipoyl dehydrogenase: pdhD; glycine cleavage system T protein (aminomethyltransferase): gcvT; glycine cleavage system H protein: gcvH (NCTC11636_00068).

## Further reactions
Glycine <=> L-Serine. 5,10-Methylenetetrahydrofolate + Glycine + H2O <=> Tetrahydrofolate + L-Serine (R00945, EC 2.1.2.1). Catalysed by glycine hydroxymethyltransferase: glyA1 (NCTC11636_00960).
L-Serine => Pyruvate. L-Serine <=> Pyruvate + Ammonia (R00220, EC 4.3.1.17, 4.3.1.19). Catalysed by L-serine dehydratase: sdaB (NCTC11636_01764); threonine dehydratase: ilvA (NCTC11636_02202).
Glycine => Guanidinoacetate. L-Arginine + Glycine <=> L-Ornithine + Guanidinoacetate (R00565, EC 2.1.4.1). Catalysed by glycine amidinotransferase: strB1 (NCTC11636_00331).
L-Threonine => 2-Oxobutanoate. L-Threonine <=> 2-Oxobutanoate + Ammonia (R00996, EC 4.3.1.19). Catalysed by threonine dehydratase: ilvA.
L-Serine => Phosphatidylserine. CDP-diacylglycerol + L-Serine <=> CMP + Phosphatidylserine (R01800, EC 2.7.8.8). Catalysed by CDP-diacylglycerol---serine O-phosphatidyltransferase: NCTC11636_02150.
L-Serine => L-Tryptophan. L-Serine + Indoleglycerol phosphate <=> L-Tryptophan + D-Glyceraldehyde 3-phosphate + H2O (R02722, EC 4.2.1.20). Catalysed by tryptophan synthase alpha chain: trpA (NCTC11636_00176); tryptophan synthase beta chain: trpB_1 (NCTC11636_00177); tryptophan synthase beta chain: trpB_2 (NCTC11636_02314).
D-Glycerate => 2-Phospho-D-glycerate. D-Glycerate + ATP <=> 2-Phospho-D-glycerate + ADP (R08572, EC 2.7.1.165). Catalysed by glycerate 2-kinase: NCTC11636_00612, glxK_1 (NCTC11636_01777), glxK_2 (NCTC11636_02456).
2-Phospho-D-glycerate <=> 3-Phospho-D-glycerate (R01518, EC 5.4.2.11). Catalysed by 2,3-bisphosphoglycerate-dependent phosphoglycerate mutase: gpmA (NCTC11636_01945).

## Modules complete in this genome
Serine biosynthesis, glycerate-3P => serine (M00020)
Threonine biosynthesis, aspartate => homoserine => threonine (M00018)
Glycine cleavage system (M00621)
